A KEGG organism pathway
Organism: Babylonia areolata (ivory shell) (Eukaryotes > Animals > other Protostomes > Mollusks)
The steps and any description are KEGG's general ones. This genome's genes are matched to them by orthology.
Only part of this genome's gene assignments is listed here.

## Genes
- 143286707: DNA polymerase delta subunit 1 [K02327; EC 2.7.7.7]
- 143292136: DNA polymerase delta subunit 2 [K02328]
- 143301420: single-strand DNA-binding protein [K03111]
- 143288834: DNA polymerase delta subunit 3 [K03504]
- 143274926: DNA polymerase delta subunit 4-like [K03505]
- 143292476: proliferating cell nuclear antigen [K04802]
- 143288381: replication factor A1 [K07466]
- 143293375: DNA mismatch repair protein MLH1 [K08734]
- 143283339: DNA mismatch repair protein MSH2 [K08735]
- 143282393: DNA mismatch repair protein MSH3 [K08736]
- 143291193: DNA mismatch repair protein MSH6 [K08737]
- 143293800: replication factor A3 [K10740]
- 143293460: DNA ligase 1 [K10747; EC 6.5.1.1, 6.5.1.6, 6.5.1.7]
- 143277001: replication factor C subunit 1 [K10754]
- 143302322: replication factor C subunit 2-like [K10755]
- 143285261: DNA mismatch repair protein PMS2 [K10858]

This pathway is Mismatch repair - Babylonia areolata (ivory shell).
KEGG pathway barl03430
Class: Genetic Information Processing > Replication and repair

DNA mismatch repair (MMR) is a highly conserved biological pathway that plays a key role in maintaining genomic stability. MMR corrects DNA mismatches generated during DNA replication, thereby preventing mutations from becoming permanent in dividing cells. MMR also suppresses homologous recombination and was recently shown to play a role in DNA damage signaling. Defects in MMR are associated with genome-wide instability, predisposition to certain types of cancer including HNPCC, resistance to certain chemotherapeutic agents, and abnormalities in meiosis and sterility in mammalian systems. The Escherichia coli MMR pathway has been extensively studied and is well characterized. In E. coli, the mismatch-activated MutS-MutL-ATP complex licenses MutH to incise the nearest unmethylated GATC sequence. UvrD and an exonuclease generate a gap. This gap is filled by pol III and DNA ligase. The GATC sites are then methylated by Dam. Several human MMR proteins have been identified based on their homology to E. coli MMR proteins. These include human homologs of MutS and MutL. Although E. coli MutS and MutL proteins are homodimers, human MutS and MutL homologs are heterodimers. The role of hemimethylated dGATC sites as a signal for strand discrimination is not conserved from E. coli to human. Human MMR is presumed to be nick-directed in vivo, and is thought to discriminate daughter and template strands using a strand-specific nick.
